A KEGG organism pathway
Organism: Euwallacea fornicatus (polyphagous shot-hole borer) (Eukaryotes > Animals > Insects > Coleoptera)
Derived from the reference map by orthology, which does not show that the pathway is active here.
Only part of this genome's gene assignments is listed here.

[Reaction sequence 1]
1) 1-Phosphatidyl-D-myo-inositol => 1-Phosphatidyl-1D-myo-inositol 4-phosphate. ATP + 1-Phosphatidyl-D-myo-inositol <=> ADP + 1-Phosphatidyl-1D-myo-inositol 4-phosphate (R03361, EC 2.7.1.67). Catalysed by phosphatidylinositol 4-kinase A: Pi4KIIIalpha (136350200); phosphatidylinositol 4-kinase type 2: Pi4KIIalpha (136342055); phosphatidylinositol 4-kinase B: fwd (136348029).
2) 1-Phosphatidyl-1D-myo-inositol 4-phosphate => 1-Phosphatidyl-D-myo-inositol 4,5-bisphosphate. ATP + 1-Phosphatidyl-1D-myo-inositol 4-phosphate <=> ADP + 1-Phosphatidyl-D-myo-inositol 4,5-bisphosphate (R03469, EC 2.7.1.68). Catalysed by 1-phosphatidylinositol-4-phosphate 5-kinase: PIP5K59B (136339820).
3) 1-Phosphatidyl-D-myo-inositol 4,5-bisphosphate => D-myo-Inositol 1,4,5-trisphosphate. 1-Phosphatidyl-D-myo-inositol 4,5-bisphosphate + H2O <=> D-myo-Inositol 1,4,5-trisphosphate + 1,2-Diacyl-sn-glycerol (R03435, EC 3.1.4.11). Catalysed by phosphatidylinositol phospholipase C, gamma-1: sl (136339828); phosphatidylinositol phospholipase C, beta: norpA (136340683), Plc21C (136343748); phosphatidylinositol phospholipase C, epsilon: 136350994.
4) D-myo-Inositol 1,4,5-trisphosphate => 1D-myo-Inositol 1,3,4,5-tetrakisphosphate. ATP + D-myo-Inositol 1,4,5-trisphosphate <=> ADP + 1D-myo-Inositol 1,3,4,5-tetrakisphosphate (R03433, EC 2.7.1.127). Catalysed by 1D-myo-inositol-triphosphate 3-kinase: 136340561.

[Reaction sequence 2]
1) 1D-myo-Inositol 1,3,4-trisphosphate => 1D-myo-Inositol 1,3,4,6-tetrakisphosphate. ATP + 1D-myo-Inositol 1,3,4-trisphosphate <=> ADP + 1D-myo-Inositol 1,3,4,6-tetrakisphosphate (R03429, EC 2.7.1.159). Catalysed by inositol-1,3,4-trisphosphate 5/6-kinase / inositol-tetrakisphosphate 1-kinase: 136342841.
2) 1D-myo-Inositol 1,3,4,6-tetrakisphosphate => 1D-myo-Inositol 1,3,4,5,6-pentakisphosphate. ATP + 1D-myo-Inositol 1,3,4,6-tetrakisphosphate <=> ADP + 1D-myo-Inositol 1,3,4,5,6-pentakisphosphate (R03478, EC 2.7.1.140). Catalysed by inositol-polyphosphate multikinase: Ipk2 (136340426).
3) 1D-myo-Inositol 1,3,4,5,6-pentakisphosphate => Phytic acid. Phytic acid + ADP <=> 1D-myo-Inositol 1,3,4,5,6-pentakisphosphate + ATP (R05202, EC 2.7.1.158). Catalysed by inositol-pentakisphosphate 2-kinase: Ipk1 (136346612).

[Reaction sequence 3 (genes listed for only part of it)]
1) 1D-myo-Inositol 1,3,4,5-tetrakisphosphate => 1D-myo-Inositol 1,3,4-trisphosphate. 1D-myo-Inositol 1,3,4,5-tetrakisphosphate + H2O <=> 1D-myo-Inositol 1,3,4-trisphosphate + Orthophosphate (R03430, EC 3.1.3.56). Catalysed by inositol polyphosphate 5-phosphatase INPP5A: 5PtaseI (136340323); inositol polyphosphate 5-phosphatase INPP5J/K: 136344950.
2) 1D-myo-Inositol 1,3,4-trisphosphate => D-myo-Inositol 3,4-bisphosphate. 1D-myo-Inositol 1,3,4-trisphosphate + H2O <=> D-myo-Inositol 3,4-bisphosphate + Orthophosphate (R03427, EC 3.1.3.57). Catalysed by inositol polyphosphate 1-phosphatase: Ipp (136339190).
3) D-myo-Inositol 3,4-bisphosphate => 1D-myo-Inositol 3-phosphate. Reaction R04372.
4) 1D-myo-Inositol 3-phosphate => myo-Inositol. Reaction R01187.

[Further reactions]
- 1-Phosphatidyl-D-myo-inositol => Inositol 1-phosphate. 1-Phosphatidyl-D-myo-inositol + H2O <=> Inositol 1-phosphate + 1,2-Diacyl-sn-glycerol (R03332, EC 3.1.4.11). Catalysed by phosphatidylinositol phospholipase C, gamma-1: sl; phosphatidylinositol phospholipase C, beta: norpA, Plc21C; phosphatidylinositol phospholipase C, epsilon: 136350994.
- myo-Inositol <=> 2,4,6/3,5-Pentahydroxycyclohexanone. myo-Inositol + NAD+ <=> 2,4,6/3,5-Pentahydroxycyclohexanone + NADH + H+ (R01183, EC 1.1.1.18). Catalysed by myo-inositol 2-dehydrogenase / D-chiro-inositol 1-dehydrogenase: 136346545.
- 3-Oxopropanoate => Acetyl-CoA. 3-Oxopropanoate + CoA + NAD+ <=> Acetyl-CoA + CO2 + NADH + H+ (R00705, EC 1.2.1.18, 1.2.1.27). Catalysed by malonate-semialdehyde dehydrogenase (acetylating) / methylmalonate-semialdehyde dehydrogenase: 136347728.
- 3-Oxopropanoate => Acetyl-CoA. 3-Oxopropanoate + CoA + NADP+ <=> Acetyl-CoA + CO2 + NADPH + H+ (R00706, EC 1.2.1.18). Catalysed by malonate-semialdehyde dehydrogenase (acetylating) / methylmalonate-semialdehyde dehydrogenase: 136347728.
- Glycerone phosphate => D-Glyceraldehyde 3-phosphate. D-Glyceraldehyde 3-phosphate <=> Glycerone phosphate (R01015, EC 5.3.1.1). Catalysed by triosephosphate isomerase (TIM): Tpi (136342842).
- myo-Inositol => D-Glucuronate. myo-Inositol + Oxygen <=> D-Glucuronate + H2O (R01184, EC 1.13.99.1). Catalysed by inositol oxygenase: Miox (136342417).
- myo-Inositol => 1-Phosphatidyl-D-myo-inositol. CDP-diacylglycerol + myo-Inositol <=> CMP + 1-Phosphatidyl-D-myo-inositol (R01802, EC 2.7.8.11). Catalysed by CDP-diacylglycerol--inositol 3-phosphatidyltransferase: Pis (136342504).
- 1-Phosphatidyl-D-myo-inositol => 1-Phosphatidyl-1D-myo-inositol 3-phosphate. ATP + 1-Phosphatidyl-D-myo-inositol <=> ADP + 1-Phosphatidyl-1D-myo-inositol 3-phosphate (R03362, EC 2.7.1.137, 2.7.1.154). Catalysed by phosphatidylinositol 3-kinase: Pi3K59F (136343476); phosphatidylinositol-4-phosphate 3-kinase: Pi3K68D (136345738).
- 1-Phosphatidyl-1D-myo-inositol 3-phosphate => 1-Phosphatidyl-D-myo-inositol. 1-Phosphatidyl-1D-myo-inositol 3-phosphate + H2O <=> 1-Phosphatidyl-D-myo-inositol + Orthophosphate (R03363, EC 3.1.3.67). Catalysed by phosphatidylinositol-3,4,5-trisphosphate 3-phosphatase and dual-specificity protein phosphatase PTEN: Pten (136340334).
- Phosphatidylinositol-3,4,5-trisphosphate => 1-Phosphatidyl-D-myo-inositol 4,5-bisphosphate. Phosphatidylinositol-3,4,5-trisphosphate + H2O <=> 1-Phosphatidyl-D-myo-inositol 4,5-bisphosphate + Orthophosphate (R04513, EC 3.1.3.67). Catalysed by phosphatidylinositol-3,4,5-trisphosphate 3-phosphatase and dual-specificity protein phosphatase PTEN: Pten.
- 1-Phosphatidyl-D-myo-inositol 4,5-bisphosphate => 1-Phosphatidyl-1D-myo-inositol 4-phosphate. 1-Phosphatidyl-D-myo-inositol 4,5-bisphosphate + H2O <=> 1-Phosphatidyl-1D-myo-inositol 4-phosphate + Orthophosphate (R04404, EC 3.1.3.36). Catalysed by inositol polyphosphate 5-phosphatase INPP5B/F: Ocrl (136348178); inositol polyphosphate 5-phosphatase INPP5E: INPP5E (136340398); synaptojanin: Synj (136350430).
- 1-Phosphatidyl-1D-myo-inositol 4-phosphate => 1-Phosphatidyl-1D-myo-inositol 3,4-bisphosphate. ATP + 1-Phosphatidyl-1D-myo-inositol 4-phosphate <=> ADP + 1-Phosphatidyl-1D-myo-inositol 3,4-bisphosphate (R05795, EC 2.7.1.154). Catalysed by phosphatidylinositol-4-phosphate 3-kinase: Pi3K68D.
- 1-Phosphatidyl-1D-myo-inositol 3-phosphate => 1-Phosphatidyl-1D-myo-inositol 3,5-bisphosphate. ATP + 1-Phosphatidyl-1D-myo-inositol 3-phosphate <=> ADP + 1-Phosphatidyl-1D-myo-inositol 3,5-bisphosphate (R05802, EC 2.7.1.150). Catalysed by 1-phosphatidylinositol-3-phosphate 5-kinase: fab1 (136348365).
- 1-Phosphatidyl-1D-myo-inositol 3,5-bisphosphate => 1-Phosphatidyl-1D-myo-inositol 5-phosphate. 1-Phosphatidyl-1D-myo-inositol 3,5-bisphosphate + H2O <=> 1-Phosphatidyl-1D-myo-inositol 5-phosphate + Orthophosphate (R10928, EC 3.1.3.95). Catalysed by myotubularin-related protein 1/2: mtm (136345267); myotubularin-related protein 3/4: 136345070; myotubularin-related protein 6/7/8: Mtmr6 (136343333); myotubularin-related protein 14: EDTP (136350636).
- 1-Phosphatidyl-1D-myo-inositol 5-phosphate => 1-Phosphatidyl-D-myo-inositol 4,5-bisphosphate. ATP + 1-Phosphatidyl-1D-myo-inositol 5-phosphate <=> ADP + 1-Phosphatidyl-D-myo-inositol 4,5-bisphosphate (R05803, EC 2.7.1.149). Catalysed by 1-phosphatidylinositol-5-phosphate 4-kinase: PIP4K (136347568).
- 1-Phosphatidyl-D-myo-inositol 4,5-bisphosphate => Phosphatidylinositol-3,4,5-trisphosphate. ATP + 1-Phosphatidyl-D-myo-inositol 4,5-bisphosphate <=> ADP + Phosphatidylinositol-3,4,5-trisphosphate (R04545, EC 2.7.1.153). Catalysed by phosphatidylinositol-4,5-bisphosphate 3-kinase catalytic subunit alpha/beta/delta: Pi3K92E (136343286).
- Phosphatidylinositol-3,4,5-trisphosphate => 1-Phosphatidyl-1D-myo-inositol 3,4-bisphosphate. Phosphatidylinositol-3,4,5-trisphosphate + H2O <=> 1-Phosphatidyl-1D-myo-inositol 3,4-bisphosphate + Orthophosphate (R09827, EC 3.1.3.36). Catalysed by inositol polyphosphate 5-phosphatase INPP5B/F: Ocrl; inositol polyphosphate 5-phosphatase INPP5E: INPP5E; synaptojanin: Synj.
- 1-Phosphatidyl-1D-myo-inositol 3,5-bisphosphate => 1-Phosphatidyl-1D-myo-inositol 3-phosphate. 1-Phosphatidyl-1D-myo-inositol 3,5-bisphosphate + H2O <=> 1-Phosphatidyl-1D-myo-inositol 3-phosphate + Orthophosphate (R12124, EC 3.1.3.-). Catalysed by phosphatidylinositol 3,5-bisphosphate 5-phosphatase: FIG4 (136345707).
- 1-Phosphatidyl-1D-myo-inositol 4-phosphate => 1-Phosphatidyl-D-myo-inositol. 1-Phosphatidyl-1D-myo-inositol 4-phosphate + H2O <=> 1-Phosphatidyl-D-myo-inositol + Orthophosphate (R11680, EC 3.1.3.-). Catalysed by phosphatidylinositol 4-phosphatase: Sac1 (136341889); phosphatidylinositol 4-phosphatase: sp3 (136340806).
- D-myo-Inositol 1,4,5-trisphosphate => 1D-myo-Inositol 1,4-bisphosphate. D-myo-Inositol 1,4,5-trisphosphate + H2O <=> 1D-myo-Inositol 1,4-bisphosphate + Orthophosphate (R03394, EC 3.1.3.56). Catalysed by inositol polyphosphate 5-phosphatase INPP5A: 5PtaseI; inositol polyphosphate 5-phosphatase INPP5J/K: 136344950.
- 1D-myo-Inositol 1,4-bisphosphate => myo-Inositol 4-phosphate. 1D-myo-Inositol 1,4-bisphosphate + H2O <=> myo-Inositol 4-phosphate + Orthophosphate (R03393, EC 3.1.3.57). Catalysed by inositol polyphosphate 1-phosphatase: Ipp.
- D-myo-Inositol 1,4,5-trisphosphate => 1D-myo-Inositol 1,4,5,6-tetrakisphosphate. ATP + D-myo-Inositol 1,4,5-trisphosphate <=> ADP + 1D-myo-Inositol 1,4,5,6-tetrakisphosphate (R05800, EC 2.7.1.151). Catalysed by inositol-polyphosphate multikinase: Ipk2.
- 1D-myo-Inositol 1,4,5,6-tetrakisphosphate => 1D-myo-Inositol 1,3,4,5,6-pentakisphosphate. ATP + 1D-myo-Inositol 1,4,5,6-tetrakisphosphate <=> ADP + 1D-myo-Inositol 1,3,4,5,6-pentakisphosphate (R05801, EC 2.7.1.151). Catalysed by inositol-polyphosphate multikinase: Ipk2.
- 1D-myo-Inositol 1,3,4,5-tetrakisphosphate => D-myo-Inositol 1,4,5-trisphosphate. 1D-myo-Inositol 1,3,4,5-tetrakisphosphate + H2O <=> D-myo-Inositol 1,4,5-trisphosphate + Orthophosphate (R03434, EC 3.1.3.62). Catalysed by multiple inositol-polyphosphate phosphatase / 2,3-bisphosphoglycerate 3-phosphatase: Mipp2 (136338733), Mipp1 (136340393).
- 1D-myo-Inositol 1,3,4-trisphosphate => 1D-myo-Inositol 1,3,4,5-tetrakisphosphate. ATP + 1D-myo-Inositol 1,3,4-trisphosphate <=> ADP + 1D-myo-Inositol 1,3,4,5-tetrakisphosphate (R03428, EC 2.7.1.159). Catalysed by inositol-1,3,4-trisphosphate 5/6-kinase / inositol-tetrakisphosphate 1-kinase: 136342841.
- Phytic acid => 1-Diphosinositol pentakisphosphate. ATP + Phytic acid <=> ADP + 1-Diphosinositol pentakisphosphate (R05799, EC 2.7.4.24). Catalysed by inositol-hexakisphosphate/diphosphoinositol-pentakisphosphate 1-kinase: l(1)G0196 (136339238).
- 1-Diphosinositol pentakisphosphate => 1D-myo-Inositol 1,5-bis(diphosphate) 2,3,4,6-tetrakisphosphate. ATP + 1-Diphosinositol pentakisphosphate <=> ADP + 1D-myo-Inositol 1,5-bis(diphosphate) 2,3,4,6-tetrakisphosphate (R10548, EC 2.7.4.21). Catalysed by inositol-hexakisphosphate 5-kinase: Ip6k (136340221).
- Phytic acid => 5-PP-InsP5. ATP + Phytic acid <=> ADP + 5-PP-InsP5 (R09087, EC 2.7.4.21). Catalysed by inositol-hexakisphosphate 5-kinase: Ip6k.
- 5-PP-InsP5 => 1D-myo-Inositol 1,5-bis(diphosphate) 2,3,4,6-tetrakisphosphate. ATP + 5-PP-InsP5 <=> ADP + 1D-myo-Inositol 1,5-bis(diphosphate) 2,3,4,6-tetrakisphosphate (R08964, EC 2.7.4.24). Catalysed by inositol-hexakisphosphate/diphosphoinositol-pentakisphosphate 1-kinase: l(1)G0196.
- 1D-myo-Inositol 3,4,5,6-tetrakisphosphate <=> 1D-myo-Inositol 1,3,4,5,6-pentakisphosphate. ATP + 1D-myo-Inositol 3,4,5,6-tetrakisphosphate <=> ADP + 1D-myo-Inositol 1,3,4,5,6-pentakisphosphate (R03479, EC 2.7.1.134). Catalysed by inositol-1,3,4-trisphosphate 5/6-kinase / inositol-tetrakisphosphate 1-kinase: 136342841.
- D-Glucose 6-phosphate <=> 1D-myo-Inositol 3-phosphate (R07324, EC 5.5.1.4). Catalysed by myo-inositol-1-phosphate synthase: Inos (136347399).
- 1D-chiro-Inositol <=> 1-Keto-D-chiro-inositol. 1D-chiro-Inositol + NAD+ <=> 1-Keto-D-chiro-inositol + NADH + H+ (R09951, EC 1.1.1.369). Catalysed by myo-inositol 2-dehydrogenase / D-chiro-inositol 1-dehydrogenase: 136346545.

Name of this pathway: Inositol phosphate metabolism - Euwallacea fornicatus (polyphagous shot-hole borer)
KEGG pathway efor00562
Class: Metabolism > Carbohydrate metabolism

[Modules complete in this genome]
- Inositol phosphate metabolism, PI=> PIP2 => Ins(1,4,5)P3 => Ins(1,3,4,5)P4 (M00130)
- Inositol phosphate metabolism, Ins(1,3,4)P3 => phytate (M00132)
